NAD(+) biosynthesis in Promethearchaeum syntrophicum

Class: Cofactor biosynthesis. Proteins placed by automatic annotation (unreviewed entries).

Sub-pathway: NAD(+) from deamido-NAD(+) (L-Gln route)
Step 1 of 1: NAD(+) synthase (glutamine-hydrolyzing) (EC 6.3.5.1). Genes: nadE (DSAG12_02907, A0A5B9DDK2)
  deamido-NAD(+) + L-glutamine + ATP + H2O = L-glutamate + AMP + diphosphate + NAD(+) + H(+) [RHEA:24384]

Sub-pathway: NAD(+) from deamido-NAD(+) (ammonia route)
Step 1 of 1: NAD(+) synthase (EC 6.3.1.5). Genes: nadE (DSAG12_00962, A0A5B9D7I8)
  deamido-NAD(+) + NH4(+) + ATP = AMP + diphosphate + NAD(+) + H(+) [RHEA:21188]

Sub-pathway: NAD(+) from nicotinamide D-ribonucleotide
Step 1 of 1: nicotinamide-nucleotide adenylyltransferase (EC 2.7.7.1). Genes: DSAG12_00119 (A0A5B9D685)
  beta-nicotinamide D-ribonucleotide + ATP + H(+) = diphosphate + NAD(+) [RHEA:21360]

Sub-pathway: iminoaspartate from L-aspartate (oxidase route)
Step 1 of 1: L-aspartate oxidase (EC 1.4.3.16). Genes: nadB (DSAG12_01294, A0A5B9D892)
  L-aspartate + O2 = iminosuccinate + H2O2 [RHEA:25876]

Sub-pathway: quinolinate from L-kynurenine
Step 2 of 3: kynureninase (EC 3.7.1.3). Genes: kynU (DSAG12_02710, A0A5B9DDM1)
  L-kynurenine + H2O = anthranilate + L-alanine + H(+) [RHEA:16813]
  3-hydroxy-L-kynurenine + H2O = 3-hydroxyanthranilate + L-alanine + H(+) [RHEA:25143]

Sub-pathway: nicotinate D-ribonucleotide from quinolinate
Step 1 of 1: nicotinate-nucleotide diphosphorylase (carboxylating) (EC 2.4.2.19). Genes: nadC (DSAG12_01512, A0A5B9D9S6)
  nicotinate beta-D-ribonucleotide + CO2 + diphosphate = quinolinate + 5-phospho-alpha-D-ribose 1-diphosphate + 2 H(+) [RHEA:12733]

Not placed at a step:
Other members. Genes: nadA (DSAG12_03100, A0A5B9DDF0)
